# Propanoate metabolism - Cronobacter condimenti
KEGG pathway ccon00640
Organism: Cronobacter condimenti (Prokaryotes > Bacteria > Enterobacteria > Cronobacter)
The steps and any description are KEGG's general ones. This genome's genes are matched to them by orthology.
Class: Metabolism > Carbohydrate metabolism

Reactions:
Propenoyl-CoA <=> 3-Hydroxypropionyl-CoA. 3-Hydroxypropionyl-CoA <=> Propenoyl-CoA + H2O (R03045, EC 4.2.1.17). Catalysed by 3-hydroxyacyl-CoA dehydrogenase / enoyl-CoA hydratase / 3-hydroxybutyryl-CoA epimerase: fadJ (AFK62_13670); 3-hydroxyacyl-CoA dehydrogenase / enoyl-CoA hydratase / 3-hydroxybutyryl-CoA epimerase / enoyl-CoA isomerase: fadB (AFK62_01565).
3-Oxopropanoate => Acetyl-CoA. 3-Oxopropanoate + CoA + NAD+ <=> Acetyl-CoA + CO2 + NADH + H+ (R00705, EC 1.2.1.18, 1.2.1.27). Catalysed by malonate-semialdehyde dehydrogenase (acetylating) / methylmalonate-semialdehyde dehydrogenase: AFK62_04540.
3-Oxopropanoate => Acetyl-CoA. 3-Oxopropanoate + CoA + NADP+ <=> Acetyl-CoA + CO2 + NADPH + H+ (R00706, EC 1.2.1.18). Catalysed by malonate-semialdehyde dehydrogenase (acetylating) / methylmalonate-semialdehyde dehydrogenase: AFK62_04540.
(Z)-But-2-ene-1,2,3-tricarboxylate <=> (2S,3R)-3-Hydroxybutane-1,2,3-tricarboxylate. (2S,3R)-3-Hydroxybutane-1,2,3-tricarboxylate <=> (Z)-But-2-ene-1,2,3-tricarboxylate + H2O (R04425, EC 4.2.1.99). Catalysed by aconitate hydratase 2 / 2-methylisocitrate dehydratase: AFK62_03800; aconitate hydratase A / 2-methylisocitrate dehydratase: AFK62_10590.
(2S,3R)-3-Hydroxybutane-1,2,3-tricarboxylate <=> Succinate. (2S,3R)-3-Hydroxybutane-1,2,3-tricarboxylate <=> Pyruvate + Succinate (R00409, EC 4.1.3.30). Catalysed by isocitrate/methylisocitrate lyase: AFK62_18045.
Propanoyl-CoA <=> Propionyladenylate. Propionyladenylate + CoA <=> AMP + Propanoyl-CoA (R00926, EC 6.2.1.1). Catalysed by acetyl-CoA synthetase: AFK62_17730.
Propionyladenylate <=> Propanoate. ATP + Propanoate <=> Diphosphate + Propionyladenylate (R01354, EC 6.2.1.1). Catalysed by acetyl-CoA synthetase: AFK62_17730.
Propanoyl phosphate <=> Propanoyl-CoA. Propanoyl-CoA + Orthophosphate <=> Propanoyl phosphate + CoA (R00921, EC 2.3.1.8). Catalysed by phosphate acetyltransferase: AFK62_13470.
2-Oxobutanoate <=> Propanoyl-CoA. 2-Oxobutanoate + CoA <=> Propanoyl-CoA + Formate (R06987, EC 2.3.1.54). Catalysed by formate C-acetyltransferase: AFK62_06975.
Enzyme N6-(dihydrolipoyl)lysine => Enzyme N6-(lipoyl)lysine. Enzyme N6-(dihydrolipoyl)lysine + NAD+ <=> Enzyme N6-(lipoyl)lysine + NADH + H+ (R07618, EC 1.8.1.4). Catalysed by dihydrolipoyl dehydrogenase: AFK62_03795.
Propanoate <=> Propanoyl phosphate. ATP + Propanoate <=> ADP + Propanoyl phosphate (R01353, EC 2.7.2.1). Catalysed by acetate kinase: AFK62_13465.
Propenoyl-CoA => Propanoyl-CoA. Propanoyl-CoA + NADP+ <=> Propenoyl-CoA + NADPH + H+ (R00919, EC 1.3.1.-). Catalysed by acrylyl-CoA reductase (NADPH): AFK62_01920.
beta-Alanine <=> 3-Oxopropanoate. beta-Alanine + 2-Oxoglutarate <=> 3-Oxopropanoate + L-Glutamate (R00908, EC 2.6.1.19). Catalysed by 4-aminobutyrate aminotransferase: AFK62_18885; 4-aminobutyrate aminotransferase / (S)-3-amino-2-methylpropionate transaminase / 5-aminovalerate transaminase: AFK62_12450.
Acetyl-CoA => Malonyl-CoA. ATP + Acetyl-CoA + HCO3- <=> ADP + Orthophosphate + Malonyl-CoA (R00742, EC 6.4.1.2). Catalysed by acetyl-CoA carboxylase, biotin carboxylase subunit: AFK62_01895; acetyl-CoA carboxylase carboxyl transferase subunit alpha: AFK62_04090; acetyl-CoA carboxylase carboxyl transferase subunit beta: AFK62_13580; acetyl-CoA carboxylase biotin carboxyl carrier protein: AFK62_01900.
(S)-Methylmalonate semialdehyde => Propanoyl-CoA. (S)-Methylmalonate semialdehyde + CoA + NAD+ <=> Propanoyl-CoA + CO2 + NADH + H+ (R00935, EC 1.2.1.27). Catalysed by malonate-semialdehyde dehydrogenase (acetylating) / methylmalonate-semialdehyde dehydrogenase: AFK62_04540.
Succinate <=> Succinyl-CoA. ATP + Succinate + CoA <=> ADP + Orthophosphate + Succinyl-CoA (R00405, EC 6.2.1.5). Catalysed by succinyl-CoA synthetase alpha subunit: AFK62_06155; succinyl-CoA synthetase beta subunit: sucC (AFK62_06150).
2-Hydroxybutanoic acid <=> 2-Oxobutanoate. 2-Hydroxybutanoic acid + NAD+ <=> 2-Oxobutanoate + NADH + H+ (R01000, EC 1.1.1.27). Catalysed by L-lactate dehydrogenase: ldh (AFK62_09765).
Glycerone phosphate => Methylglyoxal. Glycerone phosphate <=> Methylglyoxal + Orthophosphate (R01016, EC 4.2.3.3). Catalysed by methylglyoxal synthase: AFK62_07245.
Methylglyoxal => Hydroxyacetone. Methylglyoxal + NADPH + H+ <=> Hydroxyacetone + NADP+ (R02528, EC 1.1.1.-). Catalysed by NADP-dependent alcohol dehydrogenase: AFK62_17065.
Hydroxyacetone => Propane-1,2-diol. Propane-1,2-diol + NAD+ <=> Hydroxyacetone + NADH + H+ (R10717, EC 1.1.1.6). Catalysed by glycerol dehydrogenase: gldA (AFK62_02830).
(S)-Lactaldehyde <=> Methylglyoxal. (S)-Lactaldehyde + NAD+ <=> Methylglyoxal + NADH + H+ (R10715, EC 1.1.1.6). Catalysed by glycerol dehydrogenase: gldA.
